A KEGG organism pathway
Organism: Crocodylus porosus (Australian saltwater crocodile) (Eukaryotes > Animals > Reptiles > Crocodylia)
Derived from the reference map by orthology, which does not show that the pathway is active here.

Reaction sequence 1:
(1) L-Arginine <=> Guanidinoacetate. L-Arginine + Glycine <=> L-Ornithine + Guanidinoacetate (R00565, EC 2.1.4.1). Catalysed by glycine amidinotransferase: GATM (109308765).
(2) Guanidinoacetate => Creatine. S-Adenosyl-L-methionine + Guanidinoacetate <=> S-Adenosyl-L-homocysteine + Creatine (R01883, EC 2.1.1.2). Catalysed by guanidinoacetate N-methyltransferase: GAMT (109312314).
(3) Creatine => Phosphocreatine. ATP + Creatine <=> ADP + Phosphocreatine (R01881, EC 2.7.3.2). Catalysed by creatine kinase: CKMT2 (109308070), CKB (109320605).
(4) Phosphocreatine => Creatinine. Phosphocreatine <=> Creatinine + Orthophosphate (R07420). Non-enzymatic.

Reaction sequence 2:
(1) L-Arginine => L-Ornithine. L-Arginine + H2O <=> L-Ornithine + Urea (R00551, EC 3.5.3.1). Catalysed by arginase: ARG1 (109312018), ARG2 (109321342).
(2) L-Ornithine => Putrescine. L-Ornithine <=> Putrescine + CO2 (R00670, EC 4.1.1.17). Catalysed by ornithine decarboxylase: ODC1 (109311651), AZIN2 (109318355).

Reaction sequence 3 (genes listed for only part of it):
(1) Putrescine => N-Acetylputrescine. Reaction R01156. No gene is listed for this step.
(2) N-Acetylputrescine => N4-Acetylaminobutanal. N-Acetylputrescine + H2O + Oxygen <=> N4-Acetylaminobutanal + Ammonia + Hydrogen peroxide (R04025, EC 1.4.3.4). Catalysed by monoamine oxidase: 109305898, 109305902.
(3) N4-Acetylaminobutanal => 4-Acetamidobutanoate. N4-Acetylaminobutanal + NAD+ + H2O <=> 4-Acetamidobutanoate + NADH + H+ (R05050, EC 1.2.1.3). Catalysed by aldehyde dehydrogenase (NAD+): ALDH2 (109312663), ALDH3A2 (109317196), ALDH16A1 (109320801); aldehyde dehydrogenase family 9 member A1: ALDH9A1 (109307135); aldehyde dehydrogenase family 7 member A1: ALDH7A1 (109323589).
(4) 4-Acetamidobutanoate => 4-Aminobutanoate. Reaction R01987. No gene is listed for this step.

Reaction sequence 4 (genes listed for only part of it):
(1) L-Ornithine <=> L-Glutamate 5-semialdehyde. L-Ornithine + 2-Oxoglutarate <=> L-Glutamate 5-semialdehyde + L-Glutamate (R00667, EC 2.6.1.13). Catalysed by ornithine--oxo-acid transaminase: OAT (109324231).
(2) L-Glutamate 5-semialdehyde <=> (S)-1-Pyrroline-5-carboxylate. L-Glutamate 5-semialdehyde <=> (S)-1-Pyrroline-5-carboxylate + H2O (R03314). Non-enzymatic.
(3) (S)-1-Pyrroline-5-carboxylate <=> L-Proline. L-Proline + NAD+ <=> (S)-1-Pyrroline-5-carboxylate + NADH + H+ (R01248, EC 1.5.1.2). Catalysed by pyrroline-5-carboxylate reductase: PYCR3 (109318603). Alternatively: L-Proline + NADP+ <=> (S)-1-Pyrroline-5-carboxylate + NADPH + H+ (R01251, EC 1.5.1.2). Catalysed by pyrroline-5-carboxylate reductase: PYCR3.
(4) L-Proline => (S)-1-Pyrroline-5-carboxylate. Reaction R01253. No gene is listed for this step.

Reaction sequence 5 (genes listed for only part of it):
(1) L-Arginine => Agmatine. Reaction R00566. No gene is listed for this step.
(2) Agmatine => Putrescine. Reaction R01157. No gene is listed for this step.
(3) New starting compound: S-Adenosyl-L-methionine => S-Adenosylmethioninamine. S-Adenosyl-L-methionine + H+ <=> S-Adenosylmethioninamine + CO2 (R00178, EC 4.1.1.50). Catalysed by S-adenosylmethionine decarboxylase: AMD1 (109311937).
(4) S-Adenosylmethioninamine + Putrescine => Spermidine. S-Adenosylmethioninamine + Putrescine <=> 5'-Methylthioadenosine + Spermidine (R01920, EC 2.5.1.16). Catalysed by spermidine synthase: SRM (109314531).

Further reactions:
L-Glutamate 5-semialdehyde => L-Glutamate. L-Glutamate 5-semialdehyde + NADP+ + H2O <=> L-Glutamate + NADPH + H+ (R13148, EC 1.2.1.88). Catalysed by 1-pyrroline-5-carboxylate dehydrogenase: ALDH4A1 (109314353).
L-Arginine => N(omega)-Hydroxyarginine. L-Arginine + Oxygen + NADPH + H+ <=> N(omega)-Hydroxyarginine + NADP+ + H2O (R00558, EC 1.14.13.39). Catalysed by nitric-oxide synthase, brain: NOS1 (109312966); nitric-oxide synthase, inducible: NOS2 (109317113).
N(omega)-Hydroxyarginine => Nitric oxide. NADPH + 2 N(omega)-Hydroxyarginine + 2 Oxygen + H+ <=> NADP+ + 2 Nitric oxide + 2 L-Citrulline + 2 H2O (R00111, EC 1.14.13.39). Catalysed by nitric-oxide synthase, brain: NOS1; nitric-oxide synthase, inducible: NOS2.
4-Guanidinobutanoate <=> 4-Aminobutanoate. 4-Guanidinobutanoate + H2O <=> 4-Aminobutanoate + Urea (R01990, EC 3.5.3.7). Catalysed by taurocyamine/4-guanidinobutanoate/3-guanidinopropanoate hydrolase: AGMAT (109314377).
4-Aminobutanoate => 4-Guanidinobutanoate. L-Arginine + 4-Aminobutanoate <=> L-Ornithine + 4-Guanidinobutanoate (R01989, EC 2.1.4.1). Catalysed by glycine amidinotransferase: GATM.
4-Aminobutanoate <=> Homocarnosine. ATP + L-Histidine + 4-Aminobutanoate <=> ADP + Orthophosphate + Homocarnosine (R01991, EC 6.3.2.11). Catalysed by carnosine synthase: CARNS1 (109324621).
4-Aminobutanoate => Homocarnosine. Homocarnosine + H2O <=> 4-Aminobutanoate + L-Histidine (R01992, EC 3.4.13.18, 3.4.13.20). Catalysed by beta-Ala-His dipeptidase: CNDP1 (109316708); cytosolic nonspecific dipeptidase: CNDP2 (109316734).
Putrescine => 4-Aminobutyraldehyde. Putrescine + Oxygen + H2O <=> 4-Aminobutyraldehyde + Ammonia + Hydrogen peroxide (R01151, EC 1.4.3.22). Catalysed by diamine oxidase: AOC1 (109305661).
4-Aminobutyraldehyde => 4-Aminobutanoate. 4-Aminobutyraldehyde + NADP+ + H2O <=> 4-Aminobutanoate + NADPH + H+ (R01986, EC 1.2.1.3). Catalysed by aldehyde dehydrogenase (NAD+): ALDH2, ALDH3A2, ALDH16A1; aldehyde dehydrogenase family 9 member A1: ALDH9A1; aldehyde dehydrogenase family 7 member A1: ALDH7A1.
4-Aminobutyraldehyde => 4-Aminobutanoate. 4-Aminobutyraldehyde + NAD+ + H2O <=> 4-Aminobutanoate + NADH + H+ (R02549, EC 1.2.1.3). Catalysed by aldehyde dehydrogenase (NAD+): ALDH2, ALDH3A2, ALDH16A1; aldehyde dehydrogenase family 9 member A1: ALDH9A1; aldehyde dehydrogenase family 7 member A1: ALDH7A1.
Putrescine => N-Acetylputrescine. Acetyl-CoA + Putrescine <=> CoA + N-Acetylputrescine (R01154, EC 2.3.1.57). Catalysed by diamine N-acetyltransferase: SAT1 (109305969), SATL1 (109311053).
S-Adenosylmethioninamine + Spermidine => Spermine. S-Adenosylmethioninamine + Spermidine <=> 5'-Methylthioadenosine + Spermine (R02869, EC 2.5.1.22). Catalysed by spermine synthase: SMS (109305979).
Spermine => Spermidine. Spermine + Oxygen + H2O <=> Spermidine + 3-Aminopropanal + Hydrogen peroxide (R09076, EC 1.5.3.16). Catalysed by spermine oxidase: SMOX (109322208).
L-Glutamate 5-semialdehyde => L-Glutamate. L-Glutamate 5-semialdehyde + NAD+ + H2O <=> L-Glutamate + NADH + H+ (R00245, EC 1.2.1.88). Catalysed by 1-pyrroline-5-carboxylate dehydrogenase: ALDH4A1.
(S)-1-Pyrroline-5-carboxylate => L-Glutamate. (S)-1-Pyrroline-5-carboxylate + NAD+ + 2 H2O <=> L-Glutamate + NADH + H+ (R00707, EC 1.2.1.88). Catalysed by 1-pyrroline-5-carboxylate dehydrogenase: ALDH4A1.
L-Proline => Hydroxyproline. L-Proline + 2-Oxoglutarate + Oxygen <=> Hydroxyproline + Succinate + CO2 (R01252, EC 1.14.11.2). Catalysed by prolyl 4-hydroxylase: P4HA3 (109305581), P4HA2 (109310077), P4HA1 (109312509).
L-1-Pyrroline-3-hydroxy-5-carboxylate => Hydroxyproline. Hydroxyproline + NAD+ <=> L-1-Pyrroline-3-hydroxy-5-carboxylate + NADH + H+ (R03291, EC 1.5.1.2). Catalysed by pyrroline-5-carboxylate reductase: PYCR3.
L-1-Pyrroline-3-hydroxy-5-carboxylate => Hydroxyproline. Hydroxyproline + NADP+ <=> L-1-Pyrroline-3-hydroxy-5-carboxylate + NADPH + H+ (R03293, EC 1.5.1.2). Catalysed by pyrroline-5-carboxylate reductase: PYCR3.
L-4-Hydroxyglutamate semialdehyde => L-erythro-4-Hydroxyglutamate. L-erythro-4-Hydroxyglutamate + NADH + H+ <=> L-4-Hydroxyglutamate semialdehyde + NAD+ + H2O (R05051, EC 1.2.1.88). Catalysed by 1-pyrroline-5-carboxylate dehydrogenase: ALDH4A1.
L-erythro-4-Hydroxyglutamate => (4R)-4-Hydroxy-2-oxoglutarate. L-erythro-4-Hydroxyglutamate + 2-Oxoglutarate <=> (4R)-4-Hydroxy-2-oxoglutarate + L-Glutamate (R05052, EC 2.6.1.1). Catalysed by aspartate aminotransferase, cytoplasmic: GOT1 (109323844); aspartate aminotransferase, mitochondrial: GOT2 (109310443).
(4R)-4-Hydroxy-2-oxoglutarate => Glyoxylate + Pyruvate. (4R)-4-Hydroxy-2-oxoglutarate <=> Pyruvate + Glyoxylate (R00471, EC 4.1.3.16). Catalysed by 4-hydroxy-2-oxoglutarate aldolase: HOGA1 (109324348).
L-1-Pyrroline-3-hydroxy-5-carboxylate => L-erythro-4-Hydroxyglutamate. L-1-Pyrroline-3-hydroxy-5-carboxylate + NAD+ + 2 H2O <=> L-erythro-4-Hydroxyglutamate + NADH + H+ (R04444, EC 1.2.1.88). Catalysed by 1-pyrroline-5-carboxylate dehydrogenase: ALDH4A1.
L-1-Pyrroline-3-hydroxy-5-carboxylate => L-erythro-4-Hydroxyglutamate. L-1-Pyrroline-3-hydroxy-5-carboxylate + NADP+ + 2 H2O <=> L-erythro-4-Hydroxyglutamate + NADPH + H+ (R04445, EC 1.2.1.88). Catalysed by 1-pyrroline-5-carboxylate dehydrogenase: ALDH4A1.
D-Proline => 1-Pyrroline-2-carboxylate. D-Proline + Oxygen <=> 1-Pyrroline-2-carboxylate + Hydrogen peroxide (R02894, EC 1.4.3.3). Catalysed by D-amino-acid oxidase: DAO (109312685).
Peptide => L-Proline. Peptide + H2O <=> L-Proline + Peptide (R00135, EC 3.4.11.5). Catalysed by cytosol aminopeptidase: LAP3 (109321818).
trans-3-Hydroxy-L-proline => 1-Pyrroline-2-carboxylate. trans-3-Hydroxy-L-proline <=> 1-Pyrroline-2-carboxylate + H2O (R04374, EC 4.2.1.77). Catalysed by trans-L-3-hydroxyproline dehydratase: L3HYPDH (109320683).

Compounds on the reference map, across all species:
Peptide; S-Adenosyl-L-methionine; Pyruvate; L-Glutamate; Glyoxylate; L-Arginine; L-Ornithine; Urea; Putrescine; L-Proline; Agmatine; Sarcosine; p-Coumaroyl-CoA; Creatine; Spermidine; 4-Aminobutanoate; Feruloyl-CoA; 5-Aminopentanoate; N-Carbamoylputrescine; L-Aspartate 4-semialdehyde; Nitric oxide; 4-Aminobutyraldehyde; Guanidinoacetate; Spermine; D-Proline; Creatinine; Homocarnosine; 1,3-Diaminopropane; 4-Guanidinobutanoate; N-Carbamoylsarcosine; 5-Amino-2-oxopentanoic acid; S-Adenosylmethioninamine; Hydroxyproline; L-Glutamate 5-semialdehyde; N-Acetyl-L-glutamate 5-semialdehyde; Nopaline; Phosphocreatine; N-Methylhydantoin; 4-Guanidinobutanal; N-Acetylputrescine; 4-Acetamidobutanoate; 4-Guanidinobutanamide; Phosphoguanidinoacetate; L-Glutamyl 5-phosphate; N2-Succinyl-L-arginine; Norspermidine; N2-Succinyl-L-ornithine; 1-Pyrroline-2-carboxylate; 5-Guanidino-2-oxopentanoate; (S)-1-Pyrroline-5-carboxylate; Octopine; L-1-Pyrroline-3-hydroxy-5-carboxylate; trans-3-Hydroxy-L-proline; N-Succinyl-L-glutamate; N-Succinyl-L-glutamate 5-semialdehyde; N(omega)-Hydroxyarginine; N4-Acetylaminobutanal; L-4-Hydroxyglutamate semialdehyde; L-Arginine phosphate; (4R)-4-Hydroxy-2-oxoglutarate; L-erythro-4-Hydroxyglutamate; Feruloylputrescine; gamma-L-Glutamylputrescine; gamma-Glutamyl-gamma-aminobutyraldehyde; 4-(L-gamma-Glutamylamino)butanoate; Carboxyspermidine; Carboxynorspermidine; p-Coumaroylputrescine; cis-3-Hydroxy-L-proline; N1-(3-Aminopropyl)agmatine; N1-[(S)-3-amino-3-carboxypropyl]agmatine

This pathway is Arginine and proline metabolism - Crocodylus porosus (Australian saltwater crocodile).
KEGG pathway cpoo00330
Class: Metabolism > Amino acid metabolism

Modules complete in this genome:
Polyamine biosynthesis, arginine => ornithine => putrescine (M00134)
GABA biosynthesis, eukaryotes, putrescine => GABA (M00135)
Creatine pathway (M00047)

Related pathways:
Citrate cycle (TCA cycle); Arginine biosynthesis; Alanine, aspartate and glutamate metabolism; Glycine, serine and threonine metabolism; Cysteine and methionine metabolism; Lysine degradation; beta-Alanine metabolism; D-Amino acid metabolism; Glutathione metabolism; Glyoxylate and dicarboxylate metabolism; Butanoate metabolism; Pantothenate and CoA biosynthesis
